MapMan bin: RNA processing > organelle machinery > RNA modification > C-to-U RNA editing > PPR-type RNA editing factor activities > RNA editing factor (ECB2/VAC1)
Species: Punica granatum
Database: MapMan bin assignment (PLAZA 5.0)
Identifier: 16.11.3.3.4.42
Parent bin: RNA processing > organelle machinery > RNA modification > C-to-U RNA editing > PPR-type RNA editing factor activities

Genes assigned to this bin (1):
- PGR031G1598
